Pathway: Brassinosteroid biosynthesis - Brassica rapa (field mustard)
KEGG pathway brp00905
Organism: Brassica rapa (field mustard) (Eukaryotes > Plants > Eudicots > Mustard family)
The steps and any description are KEGG's general ones. This genome's genes are matched to them by orthology.
Class: Metabolism > Metabolism of terpenoids and polyketides

[Castasterone biosynthesis, plants, campesterol => castasterone (module M00371, partly present)]
Step 1: Campesterol => 22alpha-Hydroxy-campesterol. Campesterol + Oxygen + [Reduced NADPH---hemoprotein reductase] <=> 22alpha-Hydroxy-campesterol + [Oxidized NADPH---hemoprotein reductase] + H2O (R07445, EC 1.14.14.178). Catalysed by steroid 22S-hydroxylase: 103828198, 103840968; steroid 22S-hydroxylase: 103846487, 103850927.
Step 2: 22alpha-Hydroxy-campesterol => (22S)-22-Hydroxycampest-4-en-3-one. 22alpha-Hydroxy-campesterol + [Reduced NADPH---hemoprotein reductase] + Oxygen <=> (22S)-22-Hydroxycampest-4-en-3-one + [Oxidized NADPH---hemoprotein reductase] + 2 H2O (R07446, EC 1.14.19.79). Catalysed by 3beta,22alpha-dihydroxysteroid 3-dehydrogenase: 103846910, 103850594, 103855637.
Step 3: (22S)-22-Hydroxycampest-4-en-3-one => 22alpha-Hydroxy-5alpha-campestan-3-one. (22S)-22-Hydroxycampest-4-en-3-one + NADPH + H+ <=> 22alpha-Hydroxy-5alpha-campestan-3-one + NADP+ (R07447, EC 1.3.1.22). Catalysed by steroid 5-alpha-reductase: 103865646.
Step 4: 22alpha-Hydroxy-5alpha-campestan-3-one => 3-Dehydro-6-deoxoteasterone. 22alpha-Hydroxy-5alpha-campestan-3-one + [Reduced NADPH---hemoprotein reductase] + Oxygen <=> 3-Dehydro-6-deoxoteasterone + [Oxidized NADPH---hemoprotein reductase] + H2O (R07791, EC 1.14.14.147). Catalysed by 3-epi-6-deoxocathasterone 23-monooxygenase: 103868633, 103862467; 3-epi-6-deoxocathasterone 23-monooxygenase: 103870101, 103842602.
Step 5: 3-Dehydro-6-deoxoteasterone <=> 6-Deoxotyphasterol. Reaction R07473. No gene is listed for this step.
Step 6: 6-Deoxotyphasterol => 6-Deoxocastasterone. Reaction R07474. No gene is listed for this step.
Step 7: 6-Deoxocastasterone => 6alpha-Hydroxycastasterone. 6-Deoxocastasterone + Oxygen + [Reduced NADPH---hemoprotein reductase] <=> 6alpha-Hydroxycastasterone + H2O + [Oxidized NADPH---hemoprotein reductase] (R07450, EC 1.14.14.179). Catalysed by brassinosteroid 6-oxygenase: 103864167; brassinosteroid 6-oxygenase / brassinolide synthase: 103837220, 103875063, 103854484.
Step 8: 6alpha-Hydroxycastasterone => Castasterone. 6alpha-Hydroxycastasterone + Oxygen + [Reduced NADPH---hemoprotein reductase] <=> Castasterone + 2 H2O + [Oxidized NADPH---hemoprotein reductase] (R07451, EC 1.14.14.179). Catalysed by brassinosteroid 6-oxygenase: 103864167; brassinosteroid 6-oxygenase / brassinolide synthase: 103837220, 103875063, 103854484.

[Further reactions]
  Campest-4-en-3-one => 5alpha-Campestan-3-one. Campest-4-en-3-one + NADPH + H+ <=> 5alpha-Campestan-3-one + NADP+ (R07429, EC 1.3.1.22). Catalysed by steroid 5-alpha-reductase: 103865646.
  5alpha-Campestan-3-one => 22alpha-Hydroxy-5alpha-campestan-3-one. 5alpha-Campestan-3-one + Oxygen + [Reduced NADPH---hemoprotein reductase] <=> 22alpha-Hydroxy-5alpha-campestan-3-one + [Oxidized NADPH---hemoprotein reductase] + H2O (R07453, EC 1.14.14.178). Catalysed by steroid 22S-hydroxylase: 103828198, 103840968; steroid 22S-hydroxylase: 103846487, 103850927.
  6-Deoxocathasterone => 6-Deoxoteasterone. 6-Deoxocathasterone + Oxygen <=> 6-Deoxoteasterone + H2O (R07448, EC 1.14.-.-). Catalysed by 3-epi-6-deoxocathasterone 23-monooxygenase: 103868633, 103862467; 3-epi-6-deoxocathasterone 23-monooxygenase: 103870101, 103842602.
  3-Dehydro-6-deoxoteasterone => 3-Dehydroteasterone. 3-Dehydro-6-deoxoteasterone + 2 Oxygen + 2 [Reduced NADPH---hemoprotein reductase] <=> 3-Dehydroteasterone + 3 H2O + 2 [Oxidized NADPH---hemoprotein reductase] (R07457, EC 1.14.14.179). Catalysed by brassinosteroid 6-oxygenase: 103864167; brassinosteroid 6-oxygenase / brassinolide synthase: 103837220, 103875063, 103854484.
  Castasterone => Brassinolide. Castasterone + [Reduced NADPH---hemoprotein reductase] + Oxygen <=> Brassinolide + [Oxidized NADPH---hemoprotein reductase] + 2 H2O (R07471, EC 1.14.14.180). Catalysed by brassinosteroid 6-oxygenase / brassinolide synthase: 103837220, 103875063, 103854484.
  Brassinolide <=> 26-Hydroxybrassinolide (R09762, EC 1.14.-.-). Catalysed by PHYB activation tagged suppressor 1: 103829630.
  Castasterone <=> 26-Hydroxycastasterone (R09761, EC 1.14.-.-). Catalysed by PHYB activation tagged suppressor 1: 103829630.
  Typhasterol => 7-Oxatyphasterol. Typhasterol + [Reduced NADPH---hemoprotein reductase] + Oxygen <=> 7-Oxatyphasterol + [Oxidized NADPH---hemoprotein reductase] + 2 H2O (R08841, EC 1.14.14.180). Catalysed by brassinosteroid 6-oxygenase / brassinolide synthase: 103837220, 103875063, 103854484.
  6-Deoxoteasterone => Teasterone. 6-Deoxoteasterone + 2 Oxygen + 2 [Reduced NADPH---hemoprotein reductase] <=> Teasterone + 3 H2O + 2 [Oxidized NADPH---hemoprotein reductase] (R07455, EC 1.14.14.179). Catalysed by brassinosteroid 6-oxygenase: 103864167; brassinosteroid 6-oxygenase / brassinolide synthase: 103837220, 103875063, 103854484.
  Teasterone => 7-Oxateasterone. Teasterone + [Reduced NADPH---hemoprotein reductase] + Oxygen <=> 7-Oxateasterone + [Oxidized NADPH---hemoprotein reductase] + 2 H2O (R08840, EC 1.14.14.180). Catalysed by brassinosteroid 6-oxygenase / brassinolide synthase: 103837220, 103875063, 103854484.
  6-Deoxoteasterone <=> 3-Dehydro-6-deoxoteasterone. 6-Deoxoteasterone + [Reduced NADPH---hemoprotein reductase] + Oxygen <=> 3-Dehydro-6-deoxoteasterone + [Oxidized NADPH---hemoprotein reductase] + 2 H2O (R12965, EC 1.14.19.79). Catalysed by 3beta,22alpha-dihydroxysteroid 3-dehydrogenase: 103846910, 103850594, 103855637.
  3-epi-6-Deoxocathasterone => 6-Deoxotyphasterol. 3-epi-6-Deoxocathasterone + [Reduced NADPH---hemoprotein reductase] + Oxygen <=> 6-Deoxotyphasterol + [Oxidized NADPH---hemoprotein reductase] + H2O (R07792, EC 1.14.14.147). Catalysed by 3-epi-6-deoxocathasterone 23-monooxygenase: 103868633, 103862467; 3-epi-6-deoxocathasterone 23-monooxygenase: 103870101, 103842602.
  6-Deoxotyphasterol => Typhasterol. 6-Deoxotyphasterol + 2 Oxygen + 2 [Reduced NADPH---hemoprotein reductase] <=> Typhasterol + 3 H2O + 2 [Oxidized NADPH---hemoprotein reductase] (R07458, EC 1.14.14.179). Catalysed by brassinosteroid 6-oxygenase: 103864167; brassinosteroid 6-oxygenase / brassinolide synthase: 103837220, 103875063, 103854484.
  Campestanol => 6-Deoxocathasterone. Campestanol + Oxygen + [Reduced NADPH---hemoprotein reductase] <=> 6-Deoxocathasterone + [Oxidized NADPH---hemoprotein reductase] + H2O (R07454, EC 1.14.14.178). Catalysed by steroid 22S-hydroxylase: 103828198, 103840968; steroid 22S-hydroxylase: 103846487, 103850927.
  6-Oxocampestanol => Cathasterone. 6-Oxocampestanol + Oxygen + NADPH <=> Cathasterone + NADP+ + H2O (R07430, EC 1.14.13.-). Catalysed by steroid 22S-hydroxylase: 103828198, 103840968.
  Cathasterone => Teasterone. Cathasterone + Oxygen + Reduced acceptor <=> Teasterone + H2O + Acceptor (R07431, EC 1.14.-.-). Catalysed by 3-epi-6-deoxocathasterone 23-monooxygenase: 103868633, 103862467; 3-epi-6-deoxocathasterone 23-monooxygenase: 103870101, 103842602.
  Campest-4-en-3-one => (22S)-22-Hydroxycampest-4-en-3-one. Campest-4-en-3-one + Oxygen + [Reduced NADPH---hemoprotein reductase] <=> (22S)-22-Hydroxycampest-4-en-3-one + [Oxidized NADPH---hemoprotein reductase] + H2O (R07452, EC 1.14.14.178). Catalysed by steroid 22S-hydroxylase: 103828198, 103840968; steroid 22S-hydroxylase: 103846487, 103850927.
  (22S)-22-Hydroxycampest-4-en-3-one => (22R,23R)-22,23-Dihydroxy-campest-4-en-3-one. (22S)-22-Hydroxycampest-4-en-3-one + [Reduced NADPH---hemoprotein reductase] + Oxygen <=> (22R,23R)-22,23-Dihydroxy-campest-4-en-3-one + [Oxidized NADPH---hemoprotein reductase] + H2O (R07787, EC 1.14.14.147). Catalysed by 3-epi-6-deoxocathasterone 23-monooxygenase: 103868633, 103862467; 3-epi-6-deoxocathasterone 23-monooxygenase: 103870101, 103842602.
  22alpha-Hydroxy-campesterol => (22R,23R)-22,23-Dihydroxycampesterol. 22alpha-Hydroxy-campesterol + [Reduced NADPH---hemoprotein reductase] + Oxygen <=> (22R,23R)-22,23-Dihydroxycampesterol + [Oxidized NADPH---hemoprotein reductase] + H2O (R07786, EC 1.14.14.147). Catalysed by 3-epi-6-deoxocathasterone 23-monooxygenase: 103868633, 103862467; 3-epi-6-deoxocathasterone 23-monooxygenase: 103870101, 103842602.
